Organism: Cajanus cajan
Source: PlantRegMap
Method: promoter scan with the factor's binding motif, no further support

Genes with the motif in their promoter (423):
C.cajan_00028, C.cajan_00029, C.cajan_00120, C.cajan_00126, C.cajan_00142, C.cajan_00158, C.cajan_00192, C.cajan_00258, C.cajan_00509, C.cajan_00523, C.cajan_00625, C.cajan_00635, C.cajan_00664, C.cajan_00752, C.cajan_00990, C.cajan_01235, C.cajan_01243, C.cajan_01457, C.cajan_01487, C.cajan_01548, C.cajan_01734, C.cajan_01775, C.cajan_01780, C.cajan_01985, C.cajan_01990,
C.cajan_02020, C.cajan_02120, C.cajan_02608, C.cajan_02635, C.cajan_02820, C.cajan_03052, C.cajan_03080, C.cajan_03389, C.cajan_03778, C.cajan_03780, C.cajan_03809, C.cajan_03874, C.cajan_03888, C.cajan_04051, C.cajan_04060, C.cajan_04097, C.cajan_04118, C.cajan_04119, C.cajan_04325, C.cajan_04345, C.cajan_04534, C.cajan_04875, C.cajan_05298, C.cajan_05315, C.cajan_05355,
C.cajan_05435, C.cajan_05596, C.cajan_05600, C.cajan_05776, C.cajan_05777, C.cajan_06057, C.cajan_06513, C.cajan_07003, C.cajan_07187, C.cajan_07279, C.cajan_07309, C.cajan_07395, C.cajan_07507, C.cajan_07597, C.cajan_07691, C.cajan_08059, C.cajan_08186, C.cajan_08294, C.cajan_08310, C.cajan_08360, C.cajan_08381, C.cajan_08384, C.cajan_08448, C.cajan_08556, C.cajan_08618,
C.cajan_08619, C.cajan_08662, C.cajan_09260, C.cajan_09571, C.cajan_09590, C.cajan_09870, C.cajan_09894, C.cajan_09927, C.cajan_10853, C.cajan_10920, C.cajan_11088, C.cajan_11264, C.cajan_11601, C.cajan_11789, C.cajan_11979, C.cajan_12061, C.cajan_12146, C.cajan_12431, C.cajan_12614, C.cajan_12667, C.cajan_12698, C.cajan_12699, C.cajan_12723, C.cajan_13161, C.cajan_13341,
C.cajan_13344, C.cajan_13581, C.cajan_13718, C.cajan_13724, C.cajan_13826, C.cajan_13828, C.cajan_13911, C.cajan_13918, C.cajan_13920, C.cajan_13941, C.cajan_13982, C.cajan_14108, C.cajan_14296, C.cajan_14314, C.cajan_14317, C.cajan_14348, C.cajan_14359, C.cajan_14498, C.cajan_14543, C.cajan_14565, C.cajan_14627, C.cajan_14779, C.cajan_14952, C.cajan_15022, C.cajan_15331,
C.cajan_15487, C.cajan_15709, C.cajan_15793, C.cajan_15823, C.cajan_16009, C.cajan_16018, C.cajan_16283, C.cajan_16488, C.cajan_16766, C.cajan_16829, C.cajan_16921, C.cajan_16953, C.cajan_17266, C.cajan_17316, C.cajan_17447, C.cajan_17526, C.cajan_17699, C.cajan_17711, C.cajan_17840, C.cajan_17986, C.cajan_18065, C.cajan_18089, C.cajan_18108, C.cajan_18244, C.cajan_18298,
C.cajan_18407, C.cajan_18604, C.cajan_18709, C.cajan_18853, C.cajan_18972, C.cajan_19152, C.cajan_19203, C.cajan_19212, C.cajan_19373, C.cajan_19428, C.cajan_19470, C.cajan_19841, C.cajan_19904, C.cajan_20095, C.cajan_20128, C.cajan_20185, C.cajan_20261, C.cajan_20369, C.cajan_20377, C.cajan_20502, C.cajan_20614, C.cajan_20642, C.cajan_20739, C.cajan_20843, C.cajan_20896,
C.cajan_21303, C.cajan_21739, C.cajan_21825, C.cajan_22047, C.cajan_22124, C.cajan_22429, C.cajan_22503, C.cajan_22509, C.cajan_22612, C.cajan_22699, C.cajan_22889, C.cajan_22958, C.cajan_23020, C.cajan_23153, C.cajan_23165, C.cajan_23198, C.cajan_23315, C.cajan_23525, C.cajan_23667, C.cajan_23740, C.cajan_23769, C.cajan_24066, C.cajan_24123, C.cajan_24149, C.cajan_24391,
C.cajan_24448, C.cajan_24469, C.cajan_24512, C.cajan_24706, C.cajan_24944, C.cajan_25009, C.cajan_25061, C.cajan_25102, C.cajan_25112, C.cajan_25114, C.cajan_25342, C.cajan_25606, C.cajan_25644, C.cajan_25668, C.cajan_25678, C.cajan_25846, C.cajan_26053, C.cajan_26150, C.cajan_26151, C.cajan_26158, C.cajan_26243, C.cajan_26490, C.cajan_26531, C.cajan_26746, C.cajan_27248,
C.cajan_27255, C.cajan_27302, C.cajan_27321, C.cajan_27327, C.cajan_27411, C.cajan_27534, C.cajan_27578, C.cajan_27725, C.cajan_27822, C.cajan_27982, C.cajan_28049, C.cajan_28114, C.cajan_28212, C.cajan_28395, C.cajan_28456, C.cajan_28462, C.cajan_28550, C.cajan_28585, C.cajan_28617, C.cajan_28747, C.cajan_28751, C.cajan_28862, C.cajan_28920, C.cajan_29005, C.cajan_29053,
C.cajan_29350, C.cajan_29390, C.cajan_29473, C.cajan_29554, C.cajan_29558, C.cajan_30042, C.cajan_30066, C.cajan_30242, C.cajan_30361, C.cajan_30362, C.cajan_30410, C.cajan_30512, C.cajan_30527, C.cajan_30537, C.cajan_30565, C.cajan_30626, C.cajan_30672, C.cajan_30717, C.cajan_31046, C.cajan_31225, C.cajan_31269, C.cajan_31446, C.cajan_31458, C.cajan_31594, C.cajan_31598,
C.cajan_31672, C.cajan_31757, C.cajan_31762, C.cajan_31999, C.cajan_32167, C.cajan_32247, C.cajan_32277, C.cajan_32308, C.cajan_32344, C.cajan_32511, C.cajan_32583, C.cajan_32859, C.cajan_33042, C.cajan_33043, C.cajan_33082, C.cajan_33086, C.cajan_33208, C.cajan_33332, C.cajan_33467, C.cajan_33554, C.cajan_33725, C.cajan_33755, C.cajan_33809, C.cajan_33811, C.cajan_33936,
C.cajan_34170, C.cajan_34242, C.cajan_34435, C.cajan_34543, C.cajan_34564, C.cajan_35508, C.cajan_35633, C.cajan_35686, C.cajan_35851, C.cajan_35904, C.cajan_36003, C.cajan_36057, C.cajan_36144, C.cajan_36229, C.cajan_36252, C.cajan_36358, C.cajan_36386, C.cajan_36496, C.cajan_36837, C.cajan_36960, C.cajan_36966, C.cajan_36986, C.cajan_37093, C.cajan_37410, C.cajan_37441,
C.cajan_37497, C.cajan_37514, C.cajan_37668, C.cajan_37703, C.cajan_37737, C.cajan_37881, C.cajan_37942, C.cajan_38216, C.cajan_38367, C.cajan_38739, C.cajan_38942, C.cajan_39098, C.cajan_39198, C.cajan_39296, C.cajan_39300, C.cajan_39330, C.cajan_39373, C.cajan_39400, C.cajan_39559, C.cajan_39691, C.cajan_39962, C.cajan_39963, C.cajan_40165, C.cajan_40216, C.cajan_40395,
C.cajan_40401, C.cajan_40411, C.cajan_40663, C.cajan_40955, C.cajan_40958, C.cajan_41041, C.cajan_41140, C.cajan_41142, C.cajan_41159, C.cajan_41534, C.cajan_41801, C.cajan_42021, C.cajan_42139, C.cajan_42228, C.cajan_42243, C.cajan_42514, C.cajan_42641, C.cajan_42671, C.cajan_42740, C.cajan_42781, C.cajan_42799, C.cajan_42802, C.cajan_42804, C.cajan_42870, C.cajan_42872,
C.cajan_42875, C.cajan_42995, C.cajan_43039, C.cajan_43186, C.cajan_43220, C.cajan_43300, C.cajan_43491, C.cajan_43558, C.cajan_43641, C.cajan_43643, C.cajan_43644, C.cajan_43659, C.cajan_43848, C.cajan_43853, C.cajan_43930, C.cajan_44029, C.cajan_44267, C.cajan_44269, C.cajan_44273, C.cajan_44281, C.cajan_44350, C.cajan_44394, C.cajan_45031, C.cajan_45105, C.cajan_45289,
C.cajan_45518, C.cajan_45823, C.cajan_45911, C.cajan_45966, C.cajan_46108, C.cajan_46212, C.cajan_46421, C.cajan_46426, C.cajan_46570, C.cajan_46581, C.cajan_46693, C.cajan_46892, C.cajan_46979, C.cajan_47183, C.cajan_47463, C.cajan_47622, C.cajan_47669, C.cajan_47684, C.cajan_47875, C.cajan_47962, C.cajan_48170, C.cajan_48326, C.cajan_48640

Regulon: C.cajan_12584 targets
